Organism: Beta vulgaris subsp. vulgaris
Source: MapMan bin assignment (MapMan store resource 534)

Genes assigned to this bin (1):
- bv4_073340_kyta

MapMan bin: RNA processing > RNA modification > tRNA maturation > tRNA acetylation > tRNA cytidine acetyltransferase adaptor protein
Identifier: 16.2.4.11.2
Parent bin: RNA processing > RNA modification > tRNA maturation > tRNA acetylation
